# Oxidative phosphorylation - Helicobacter gastrocanis
KEGG pathway hgs00190
Organism: Helicobacter gastrocanis (Prokaryotes > Bacteria > Campylobacterota > Helicobacter)
Derived from the reference map by orthology, which does not show that the pathway is active here.
Only part of this genome's gene assignments is listed here.
Class: Metabolism > Energy metabolism

[Reactions]
* Succinate + Quinone => Fumarate + Hydroquinone. Quinone + Succinate <=> Hydroquinone + Fumarate (R02164, EC 1.3.5.1). Catalysed by succinate dehydrogenase iron-sulfur subunit: frdB (NHP190003_03220); succinate dehydrogenase subunit C: frdC (NHP190003_03200).
* Ubiquinone + NADH + H+ => Ubiquinol + NAD+. Ubiquinone + NADH + H+ + 4 H+ <=> Ubiquinol + NAD+ + 4 H+ (R11945, EC 7.1.1.2). Catalysed by NADH-quinone oxidoreductase subunit B: nuoB (NHP190003_02940); NADH-quinone oxidoreductase subunit D: nuoD (NHP190003_02920); NADH-quinone oxidoreductase subunit E: nuoE (NHP190003_02910); NADH-quinone oxidoreductase subunit G: NQO3 (NHP190003_02900); NADH-quinone oxidoreductase subunit H: nuoH (NHP190003_02890); NADH-quinone oxidoreductase subunit I: nuoI (NHP190003_02880); NADH-quinone oxidoreductase subunit J: nuoJ (NHP190003_02870); NADH-quinone oxidoreductase subunit K: nuoK (NHP190003_02860); NADH-quinone oxidoreductase subunit L: NQO12 (NHP190003_02850); NADH-quinone oxidoreductase subunit M: NQO13 (NHP190003_02840); NADH-quinone oxidoreductase subunit N: nuoN (NHP190003_02830).

[Other genes on the map]
* fixN (NHP190003_11270): cytochrome c oxidase cbb3-type subunit I [K00404; EC 7.1.1.9]
* fixO (NHP190003_11260): cytochrome c oxidase cbb3-type subunit II [K00405]
* fixP (NHP190003_11240): cytochrome c oxidase cbb3-type subunit III [K00406]
* CcoQ (NHP190003_11250): cytochrome c oxidase cbb3-type subunit IV [K00407]
* fbcF (NHP190003_15210): ubiquinol-cytochrome c reductase iron-sulfur subunit [K00411; EC 7.1.1.8]
* fbcH_1 (NHP190003_15220): ubiquinol-cytochrome c reductase cytochrome b subunit [K00412]
* fbcH_2 (NHP190003_15230): ubiquinol-cytochrome c reductase cytochrome c1 subunit [K00413]
* ppk (NHP190003_00590): polyphosphate kinase [K00937; EC 2.7.4.1]
* ppa (NHP190003_09210): inorganic pyrophosphatase [K01507; EC 3.6.1.1]
* atpB (NHP190003_07940): F-type H+-transporting ATPase subunit a [K02108]
* atpE (NHP190003_07020): F-type H+-transporting ATPase subunit c [K02110]
* atpA (NHP190003_09040): F-type H+/Na+-transporting ATPase subunit alpha [K02111; EC 7.1.2.2, 7.2.2.1]
* atpD (NHP190003_09060): F-type H+/Na+-transporting ATPase subunit beta [K02112; EC 7.1.2.2, 7.2.2.1]
* atpC (NHP190003_09070): F-type H+-transporting ATPase subunit epsilon [K02114]
* atpG (NHP190003_09050): F-type H+-transporting ATPase subunit gamma [K02115]

[Modules complete in this genome]
* Cytochrome c oxidase, cbb3-type (M00156)
* Cytochrome bc1 complex respiratory unit (M00151)
* F-type ATPase, prokaryotes and chloroplasts (M00157)
